Pathway: Degradation of flavonoids - Paenibacillus beijingensis
KEGG pathway pbj00946
Organism: Paenibacillus beijingensis (Prokaryotes > Bacteria > Bacilli > Paenibacillus)
Projected from a reference pathway through KEGG orthologs, so not all of it need apply to this organism.
Class: Metabolism > Biosynthesis of other secondary metabolites

Flavonoids are polyphenolic compounds with the C6-C3-C6 skeleton structure. Natural flavonoids, including their O-glycoside and C-glycoside forms, are synthesized as plant secondary metabolites and thus ubiquitously found in foods of plant origin. Because of the potential health benefits of dietary flavonoids, there has been much interest in characterizing the involvement of gut microbiome and identifying key metabolites and their interactions. For example, equol metabolized from soy products is known to have estrogenic activity.

Reactions:
  Daidzin => Daidzein. Daidzin + H2O <=> Daidzein + beta-D-Glucose (R13051, EC 3.2.1.21). Catalysed by beta-glucosidase: VN24_18365.
  Genistin => Genistein. Genistin + H2O <=> Genistein + beta-D-Glucose (R13052, EC 3.2.1.21). Catalysed by beta-glucosidase: VN24_18365.
  Rutin => Isoquercitrin. Rutin + H2O <=> Isoquercitrin + beta-L-Rhamnose (R13063, EC 3.2.1.40). Catalysed by alpha-L-rhamnosidase: VN24_06270.
  Isoquercitrin => Quercetin. Isoquercitrin + H2O <=> Quercetin + beta-D-Glucose (R13065, EC 3.2.1.21). Catalysed by beta-glucosidase: VN24_18365.
  Naringin => Naringenin 7-O-beta-D-glucoside. Naringin + H2O <=> Naringenin 7-O-beta-D-glucoside + beta-L-Rhamnose (R13064, EC 3.2.1.40). Catalysed by alpha-L-rhamnosidase: VN24_06270.
  Naringenin 7-O-beta-D-glucoside => Naringenin. Naringenin 7-O-beta-D-glucoside + H2O <=> Naringenin + beta-D-Glucose (R13081, EC 3.2.1.21). Catalysed by beta-glucosidase: VN24_18365.
